Organism: Cognatiyoonia koreensis. Proteins placed by automatic annotation (unreviewed entries).

Sub-pathway: CoA from (R)-pantothenate
Step 1 of 5: pantothenate kinase (EC 2.7.1.33). Genes: coaX (SAMN04488515_0698, A0A1I0NM59)
  (R)-pantothenate + ATP = (R)-4'-phosphopantothenate + ADP + H(+) [RHEA:16373]
Step 3 of 5: phosphopantothenoylcysteine decarboxylase (EC 4.1.1.36); phosphopantothenate--cysteine ligase (CTP) (EC 6.3.2.5). Genes: coaBC (SAMN04488515_1983, A0A1I0QKD0)
  N-[(R)-4-phosphopantothenoyl]-L-cysteine + H(+) = (R)-4'-phosphopantetheine + CO2 [RHEA:16793]
  (R)-4'-phosphopantothenate + L-cysteine + CTP = N-[(R)-4-phosphopantothenoyl]-L-cysteine + CMP + diphosphate + H(+) [RHEA:19397]
Step 4 of 5: pantetheine-phosphate adenylyltransferase (EC 2.7.7.3). Genes: coaD (SAMN04488515_1313, A0A1I0PNY8)
  (R)-4'-phosphopantetheine + ATP + H(+) = 3'-dephospho-CoA + diphosphate [RHEA:19801]
Step 5 of 5: dephospho-CoA kinase (EC 2.7.1.24). Genes: coaE (SAMN04488515_3048, A0A1I0RPP0)
  3'-dephospho-CoA + ATP = ADP + CoA + H(+) [RHEA:18245]

Pathway: coenzyme A biosynthesis (cofactor biosynthesis) in Cognatiyoonia koreensis.
